MapMan bin: Protein translocation > nucleus > nucleocytoplasmic transport > Ran-activating protein (Ran-GAP)
Species: Miscanthus sinensis
Database: MapMan bin assignment (PLAZA 5.0)
Identifier: 23.5.1.4
Parent bin: Protein translocation > nucleus > nucleocytoplasmic transport

Genes assigned to this bin (8):
Misin07G407900, Misin08G201500, Misin08G220300, Misin07G427600, Misin07G408300, Misin17G138700, Misin08G202200, Misin16G138300
